Organism: Aidingimonas halophila. Proteins placed by automatic annotation (unreviewed entries).

Sub-pathway: XMP from xanthine
Step 1 of 1: xanthine phosphoribosyltransferase (EC 2.4.2.22); hypoxanthine phosphoribosyltransferase (EC 2.4.2.8). Genes: gpt (SAMN05443545_10594, A0A1H3B1F4)
  XMP + diphosphate = xanthine + 5-phospho-alpha-D-ribose 1-diphosphate [RHEA:10800]
  GMP + diphosphate = guanine + 5-phospho-alpha-D-ribose 1-diphosphate [RHEA:25424]
  IMP + diphosphate = hypoxanthine + 5-phospho-alpha-D-ribose 1-diphosphate [RHEA:17973]

Pathway: XMP biosynthesis via salvage pathway (purine metabolism) in Aidingimonas halophila.
